MapMan bin: Cellular respiration > oxidative phosphorylation > ATP synthase complex > membrane MF0 subcomplex > subunit ATP6
Species: Brassica oleracea
Database: MapMan bin assignment (PLAZA 5.0)
Identifier: 2.4.6.1.7
Parent bin: Cellular respiration > oxidative phosphorylation > ATP synthase complex > membrane MF0 subcomplex

Genes assigned to this bin (3):
- BolC2t07335H
- BolC3t13802H
- BolC9t58064H
